RNA degradation - Domibacillus sp. DTU_2020_1001157_1_SI_ALB_TIR_016
KEGG pathway dom03018
Organism: Domibacillus sp. DTU_2020_1001157_1_SI_ALB_TIR_016 (Prokaryotes > Bacteria > Bacilli > Domibacillus)
Derived from the reference map by orthology, which does not show that the pathway is active here.
Class: Genetic Information Processing > Folding, sorting and degradation

[Genes]
pfkA (RRU94_02360): 6-phosphofructokinase [K00850; EC 2.7.1.11]
pfkA (RRU94_06430): 6-phosphofructokinase [K00850; EC 2.7.1.11]
pfkA (RRU94_13320): 6-phosphofructokinase [K00850; EC 2.7.1.11]
RRU94_20405: RNA degradosome polyphosphate kinase [K00937; EC 2.7.4.1]
pnp (RRU94_19385): polyribonucleotide nucleotidyltransferase [K00962; EC 2.7.7.8]
eno (RRU94_11290): phosphopyruvate hydratase [K01689; EC 4.2.1.11]
rho (RRU94_09825): transcription termination factor Rho [K03628]
recQ (RRU94_10945): DNA helicase RecQ [K03654; EC 5.6.2.4]
RRU94_15000: ATP-dependent DNA helicase RecQ [K03654; EC 5.6.2.4]
hfq (RRU94_19185): host factor-I protein [K03666]
dnaK (RRU94_14205): molecular chaperone DnaK [K04043]
groL (RRU94_23165): chaperonin GroEL [K04077; EC 5.6.1.7]
RRU94_16020: DEAD/DEAH box helicase [K05592; EC 5.6.2.7]
RRU94_23385: DEAD/DEAH box helicase [K05592; EC 5.6.2.7]
rnr (RRU94_11305): ribonuclease R [K12573; EC 3.1.13.1]
rny (RRU94_19265): ribonucrease Y [K18682; EC 3.1.-.-]
